C4 acid pathway in Prunus yedoensis var. nudiflora

Class: Photosynthesis. Proteins placed by automatic annotation (unreviewed entries).

Member: glycine transaminase (EC 2.6.1.4); alanine--glyoxylate transaminase (EC 2.6.1.44). Genes: Pyn_11384 (A0A314YAC7)
  glycine + 2-oxoglutarate = glyoxylate + L-glutamate [RHEA:14089]
  glyoxylate + L-alanine = glycine + pyruvate [RHEA:24248]
